indole glucosinolate activation (herbivore attack)

Organism: Zea mays CML333
Source: MaizeGDB_E2P2_CML333 E2P2 pathway table (computationally predicted pathway/genome database)

Reaction steps:
1. glucobrassicin + H2O => indol-3-yl-acetothiohydroxamate-O-sulfonate + D-glucopyranose + H+ (EC 3.2.1.147; RXN-1444)
   no enzyme is linked to this step in the database
2. indol-3-yl-acetothiohydroxamate-O-sulfonate => indolylmethylisothiocyanate + sulfate (RXNQT-4350; spontaneous)
3. indolylmethylisothiocyanate => indole-3-carbinonium ion + isothiocyanate (RXN-18230)
   no enzyme is linked to this step in the database
4. indole-3-carbinonium ion + H2O => indole-3-carbinol + H+ (RXNQT-4352; spontaneous)
5. indole-3-carbinol + an oxidized electron carrier => indole-3-carboxaldehyde + a reduced two electron carrier (EC 1.1; RXNQT-4355; spontaneous)
6. indole-3-carboxaldehyde => indole-3-carboxylate (RXN-12205)
   no enzyme is linked to this step in the database
7. indole-3-carbinol + L-cysteine => indol-3-ylmethyl-cysteine + H2O (RXNQT-4357; spontaneous)
   follows step 4
8. indole-3-carbinol + glutathione => indol-3-ylmethyl-glutathione + H2O (RXNQT-4356; spontaneous)
   follows step 4
9. indole-3-carbinol + indole-3-carbinol => 3,3'-di(indol-3-yl)methane + formaldehyde + H2O (RXNQT-4353; spontaneous)
   follows step 4
10. indol-3-yl-acetothiohydroxamate-O-sulfonate => (indole-3-yl)acetonitrile + sulfate + sulfur(0) (EC 4.99.1; RXNQT-4351)
   no enzyme is linked to this step in the database
   follows step 1
11. (indole-3-yl)acetonitrile + 2 H2O => (indol-3-yl)acetate + ammonium (EC 3.5.5.1; RXN-1404)
   enzyme: nitrilase, encoded by Zm00026ab187020, Zm00026ab250840, Zm00026ab411910
12. (indol-3-yl)acetate => indole-3-carboxylate (RXN-12206)
   no enzyme is linked to this step in the database
13. indole-3-carbinonium ion + L-ascorbate => ascorbigen (RXNQT-4358; spontaneous)
   follows step 3

Genes (3): Zm00026ab187020, Zm00026ab250840, Zm00026ab411910

Identifier: PWYQT-4476
Synonyms: indole glucosinolate breakdown (herbivore attack); glucosinolate activation; glucosinolate degradation
Pathway class: Glucosinolate Activation
Evidence in the reference record: experimental
References: PMID 18346197

Summary (from the reference record of this pathway):
Glucosinolates are beta-thio-glucosides. They are found prominently in the order Capparales, which includes cabbage, mustard, oilseed rape, broccoli, and the model plant Arabidopsis. In addition to be responsible for the typical sharp taste and odor of many glucosinolate-producing plants, glucosinolates play an important role in plant defense. In plant herbivore defense, upon insect chewing on the plant tissues, glucosinolates are hydrolyzed and broken down to toxic compounds by the myrosinase (beta-thioglucoside glucohydrolase) system. In this process, bioactive isothiocyanate, simple nitrile and epithionitrile are produced from aliphatic glucosinolates, whereas, only isothiocyante and simple nitrile are produced from indole glucosinolates [PMID 18346197]. Additionally, indole glucosinolates can be hydrolyzed in vivo in living plant cells by the specific myrosinase PEN2-dependent pathway indole glucosinolate breakdown (active in intact plant cell). The hydrolysis products in the PEN2- pathway are different from the insect chewing induced indole glucosinolate degradation, and are found bioactive in broad-spectrum antifungal defense [PMID 19095900]. The insect chewing-induced pathway, as depicted here, is independent of the previously characterized myrosinases TGG1 and TGG2, as tgg1 tgg2 double mutants excreted a similar metabolite profile as the wild type plants [PMID 18346197].
